Aminoacyl-tRNA biosynthesis - Anaerotruncus colihominis
KEGG pathway acol00970
Organism: Anaerotruncus colihominis (Prokaryotes > Bacteria > Clostridia > Anaerotruncus)
Projected from a reference pathway through KEGG orthologs, so not all of it need apply to this organism.
Class: Genetic Information Processing > Translation

[Reactions]
- L-Tyrosine => L-Tyrosyl-tRNA(Tyr). ATP + L-Tyrosine + tRNA(Tyr) <=> AMP + Diphosphate + L-Tyrosyl-tRNA(Tyr) (R02918, EC 6.1.1.1). Catalysed by tyrosyl-tRNA synthetase: tyrS (K5I23_15215).
- L-Alanine => L-Alanyl-tRNA. ATP + L-Alanine + tRNA(Ala) <=> AMP + Diphosphate + L-Alanyl-tRNA (R03038, EC 6.1.1.7). Catalysed by alanyl-tRNA synthetase: alaS (K5I23_16615), K5I23_04535.
- L-Arginine => L-Arginyl-tRNA(Arg). ATP + L-Arginine + tRNA(Arg) <=> AMP + Diphosphate + L-Arginyl-tRNA(Arg) (R03646, EC 6.1.1.19). Catalysed by arginyl-tRNA synthetase: argS (K5I23_09050).
- L-Asparagine => L-Asparaginyl-tRNA(Asn). ATP + L-Asparagine + tRNA(Asn) <=> AMP + Diphosphate + L-Asparaginyl-tRNA(Asn) (R03648, EC 6.1.1.22). Catalysed by asparaginyl-tRNA synthetase: asnS (K5I23_16600).
- L-Cysteine => L-Cysteinyl-tRNA(Cys). ATP + L-Cysteine + tRNA(Cys) <=> AMP + Diphosphate + L-Cysteinyl-tRNA(Cys) (R03650, EC 6.1.1.16). Catalysed by cysteinyl-tRNA synthetase: cysS (K5I23_03810).
- L-Glutamine => Glutaminyl-tRNA. ATP + L-Glutamine + tRNA(Gln) <=> AMP + Diphosphate + Glutaminyl-tRNA (R03652, EC 6.1.1.18). Catalysed by glutaminyl-tRNA synthetase: K5I23_07990.
- Glycine => Glycyl-tRNA(Gly). ATP + Glycine + tRNA(Gly) <=> AMP + Diphosphate + Glycyl-tRNA(Gly) (R03654, EC 6.1.1.14). Catalysed by glycyl-tRNA synthetase: K5I23_05970.
- L-Histidine => L-Histidyl-tRNA(His). ATP + L-Histidine + tRNA(His) <=> AMP + Diphosphate + L-Histidyl-tRNA(His) (R03655, EC 6.1.1.21). Catalysed by histidyl-tRNA synthetase: hisS (K5I23_08605).
- L-Isoleucine => L-Isoleucyl-tRNA(Ile). ATP + L-Isoleucine + tRNA(Ile) <=> AMP + Diphosphate + L-Isoleucyl-tRNA(Ile) (R03656, EC 6.1.1.5). Catalysed by isoleucyl-tRNA synthetase: ileS (K5I23_16735).
- L-Leucine => L-Leucyl-tRNA. ATP + L-Leucine + tRNA(Leu) <=> AMP + Diphosphate + L-Leucyl-tRNA (R03657, EC 6.1.1.4). Catalysed by leucyl-tRNA synthetase: leuS (K5I23_00375).
- L-Lysine => L-Lysyl-tRNA. ATP + L-Lysine + tRNA(Lys) <=> AMP + Diphosphate + L-Lysyl-tRNA (R03658, EC 6.1.1.6). Catalysed by lysyl-tRNA synthetase, class II: lysS (K5I23_10550).
- L-Methionine => L-Methionyl-tRNA. ATP + L-Methionine + tRNA(Met) <=> AMP + Diphosphate + L-Methionyl-tRNA (R03659, EC 6.1.1.10). Catalysed by methionyl-tRNA synthetase: metG (K5I23_10355).
- L-Methionyl-tRNA + 10-Formyltetrahydrofolate <=> Tetrahydrofolate + N-Formylmethionyl-tRNA (R03940, EC 2.1.2.9). Catalysed by methionyl-tRNA formyltransferase: fmt (K5I23_09720).
- L-Phenylalanine => L-Phenylalanyl-tRNA(Phe). ATP + L-Phenylalanine + tRNA(Phe) <=> AMP + Diphosphate + L-Phenylalanyl-tRNA(Phe) (R03660, EC 6.1.1.20). Catalysed by phenylalanyl-tRNA synthetase alpha chain: pheS (K5I23_12285); phenylalanyl-tRNA synthetase beta chain: pheT (K5I23_12280).
- L-Proline => L-Prolyl-tRNA(Pro). ATP + L-Proline + tRNA(Pro) <=> AMP + Diphosphate + L-Prolyl-tRNA(Pro) (R03661, EC 6.1.1.15). Catalysed by prolyl-tRNA synthetase: proS (K5I23_07800).
- L-Serine => L-Seryl-tRNA(Ser). ATP + L-Serine + tRNA(Ser) <=> AMP + Diphosphate + L-Seryl-tRNA(Ser) (R03662, EC 6.1.1.11). Catalysed by seryl-tRNA synthetase: serS (K5I23_07040).
- L-Threonine => L-Threonyl-tRNA(Thr). ATP + L-Threonine + tRNA(Thr) <=> AMP + Diphosphate + L-Threonyl-tRNA(Thr) (R03663, EC 6.1.1.3). Catalysed by threonyl-tRNA synthetase: thrS (K5I23_01830).
- L-Tryptophan => L-Tryptophanyl-tRNA(Trp). ATP + L-Tryptophan + tRNA(Trp) <=> AMP + Diphosphate + L-Tryptophanyl-tRNA(Trp) (R03664, EC 6.1.1.2). Catalysed by tryptophanyl-tRNA synthetase: trpS (K5I23_10455).
- L-Valine => L-Valyl-tRNA(Val). ATP + L-Valine + tRNA(Val) <=> AMP + Diphosphate + L-Valyl-tRNA(Val) (R03665, EC 6.1.1.9). Catalysed by valyl-tRNA synthetase: K5I23_12675.
- L-Aspartate => L-Aspartyl-tRNA(Asp). tRNA(Asp) + L-Aspartate + ATP <=> L-Aspartyl-tRNA(Asp) + Diphosphate + AMP (R05577, EC 6.1.1.12). Catalysed by aspartyl-tRNA synthetase: aspS (K5I23_08610).
- L-Glutamate => L-Glutamyl-tRNA(Glu). tRNA(Glu) + L-Glutamate + ATP <=> L-Glutamyl-tRNA(Glu) + Diphosphate + AMP (R05578, EC 6.1.1.17). Catalysed by glutamyl-tRNA synthetase: gltX (K5I23_07985).
- L-Serine => L-Seryl-tRNA(Sec). ATP + L-Serine + tRNA(Sec) <=> AMP + Diphosphate + L-Seryl-tRNA(Sec) (R08218, EC 6.1.1.11). Catalysed by seryl-tRNA synthetase: serS.
- L-Seryl-tRNA(Sec) => L-Selenocysteinyl-tRNA(Sec). L-Seryl-tRNA(Sec) + Selenophosphoric acid <=> L-Selenocysteinyl-tRNA(Sec) + Orthophosphate (R08219, EC 2.9.1.1). Catalysed by L-seryl-tRNA(Ser) seleniumtransferase: K5I23_02765, selA (K5I23_02850).

[Other genes on the map]
- K5I23_02065: tRNA-Ala [K14218]
- K5I23_00085: tRNA-Ala [K14218]
- K5I23_07175: tRNA-Ala [K14218]
- K5I23_07550: tRNA-Ala [K14218]
- K5I23_07420: tRNA-Arg [K14219]
- K5I23_08650: tRNA-Arg [K14219]
- K5I23_03315: tRNA-Arg [K14219]
- K5I23_07575: tRNA-Asn [K14220]
- K5I23_11405: tRNA-Asn [K14220]
- K5I23_01510: tRNA-Asp [K14221]
- K5I23_01755: tRNA-Asp [K14221]
- K5I23_01495: tRNA-Cys [K14222]
- K5I23_03305: tRNA-Gln [K14223]
- K5I23_09825: tRNA-Gln [K14223]
- K5I23_07190: tRNA-Glu [K14224]
- K5I23_07055: tRNA-Glu [K14224]
- K5I23_07565: tRNA-Glu [K14224]
- K5I23_11395: tRNA-Glu [K14224]
- K5I23_01500: tRNA-Gly [K14225]
- K5I23_01765: tRNA-Gly [K14225]
- K5I23_03320: tRNA-Gly [K14225]
- K5I23_17130: tRNA-Gly [K14225]
- K5I23_03310: tRNA-His [K14226]
- K5I23_11380: tRNA-Ile [K14227]
- K5I23_03585: tRNA-Leu [K14228]
- K5I23_06720: tRNA-Leu [K14228]
- K5I23_11965: tRNA-Leu [K14228]
- K5I23_08325: tRNA-Leu [K14228]
- K5I23_07185: tRNA-Lys [K14229]
- K5I23_07560: tRNA-Lys [K14229]
- K5I23_11390: tRNA-Lys [K14229]
- K5I23_02060: tRNA-Lys [K14229]
- K5I23_05100: tRNA-Met [K14230]
- K5I23_07050: tRNA-Met [K14230]
- K5I23_11410: tRNA-Ile [K14230]
- K5I23_01505: tRNA-Phe [K14231]
- K5I23_01760: tRNA-Phe [K14231]
- K5I23_05960: tRNA-Pro [K14232]
- K5I23_09830: tRNA-Pro [K14232]
- K5I23_00940: tRNA-Pro [K14232]
- K5I23_04825: tRNA-Ser [K14233]
- K5I23_14985: tRNA-Ser [K14233]
- K5I23_04430: tRNA-Ser [K14233]
- K5I23_04830: tRNA-Ser [K14233]
- K5I23_08240: tRNA-Thr [K14234]
- K5I23_02005: tRNA-Thr [K14234]
- K5I23_11420: tRNA-Thr [K14234]
- K5I23_11415: tRNA-Trp [K14235]
- K5I23_08235: tRNA-Tyr [K14236]
- K5I23_16035: tRNA-Val [K14237]
- K5I23_01750: tRNA-Val [K14237]
- K5I23_02840: tRNA-Sec [K14238]
